Organism: Kibdelosporangium aridum. Proteins placed by automatic annotation (unreviewed entries).

Member: UDP-glucose--hexose-1-phosphate uridylyltransferase (EC 2.7.7.12). Genes: SAMN05661093_05020 (A0A1W2EYS3)
  alpha-D-galactose 1-phosphate + UDP-alpha-D-glucose = alpha-D-glucose 1-phosphate + UDP-alpha-D-galactose [RHEA:13989]
Member: UDP-glucose 4-epimerase (EC 5.1.3.2). Genes: SAMN05661093_08074 (A0A1W2FPG6)
  UDP-alpha-D-glucose = UDP-alpha-D-galactose [RHEA:22168]

Pathway: galactose metabolism (carbohydrate metabolism) in Kibdelosporangium aridum.
